# Potri.012G081300 targets (part 1 of 4)

Organism: Populus trichocarpa
Source: PlantRegMap
Method: promoter scan with the factor's binding motif, no further support

Genes with the motif in their promoter (5639):
Potri.001G000100, Potri.001G000500, Potri.001G000600, Potri.001G000700, Potri.001G000800, Potri.001G001300, Potri.001G001800, Potri.001G002000, Potri.001G002100, Potri.001G002600, Potri.001G002800, Potri.001G003100, Potri.001G005700, Potri.001G006500, Potri.001G007900, Potri.001G010400, Potri.001G010900, Potri.001G013200, Potri.001G014400, Potri.001G014800, Potri.001G015400, Potri.001G015900, Potri.001G017000, Potri.001G017600, Potri.001G018300,
Potri.001G018500, Potri.001G019400, Potri.001G019800, Potri.001G020200, Potri.001G020300, Potri.001G020800, Potri.001G021000, Potri.001G021400, Potri.001G022300, Potri.001G023400, Potri.001G023500, Potri.001G023800, Potri.001G024200, Potri.001G025400, Potri.001G026400, Potri.001G026900, Potri.001G027400, Potri.001G027600, Potri.001G027900, Potri.001G028700, Potri.001G029900, Potri.001G030100, Potri.001G031400, Potri.001G032400, Potri.001G032700,
Potri.001G032900, Potri.001G033200, Potri.001G033400, Potri.001G034200, Potri.001G035500, Potri.001G036700, Potri.001G037800, Potri.001G038900, Potri.001G040000, Potri.001G041000, Potri.001G041500, Potri.001G041600, Potri.001G044500, Potri.001G047200, Potri.001G051200, Potri.001G053400, Potri.001G053500, Potri.001G054400, Potri.001G054900, Potri.001G055000, Potri.001G055100, Potri.001G056100, Potri.001G056700, Potri.001G057000, Potri.001G057500,
Potri.001G058200, Potri.001G058500, Potri.001G058700, Potri.001G058800, Potri.001G059600, Potri.001G059900, Potri.001G060200, Potri.001G060600, Potri.001G061000, Potri.001G061200, Potri.001G061500, Potri.001G062400, Potri.001G065000, Potri.001G065800, Potri.001G066800, Potri.001G067300, Potri.001G067700, Potri.001G068700, Potri.001G070300, Potri.001G070500, Potri.001G070800, Potri.001G072400, Potri.001G074600, Potri.001G075000, Potri.001G076600,
Potri.001G077300, Potri.001G077400, Potri.001G078200, Potri.001G078700, Potri.001G079100, Potri.001G079300, Potri.001G079400, Potri.001G079900, Potri.001G080800, Potri.001G081000, Potri.001G081300, Potri.001G081500, Potri.001G082400, Potri.001G082800, Potri.001G083500, Potri.001G084500, Potri.001G086900, Potri.001G087200, Potri.001G087800, Potri.001G087900, Potri.001G088300, Potri.001G088700, Potri.001G089100, Potri.001G090300, Potri.001G091100,
Potri.001G092100, Potri.001G092400, Potri.001G093800, Potri.001G094700, Potri.001G094900, Potri.001G095100, Potri.001G096400, Potri.001G099400, Potri.001G101500, Potri.001G102800, Potri.001G102900, Potri.001G103100, Potri.001G103700, Potri.001G103800, Potri.001G104000, Potri.001G104700, Potri.001G104800, Potri.001G105700, Potri.001G107300, Potri.001G108000, Potri.001G108900, Potri.001G109000, Potri.001G109400, Potri.001G110300, Potri.001G111300,
Potri.001G111900, Potri.001G112200, Potri.001G112600, Potri.001G113400, Potri.001G113500, Potri.001G113600, Potri.001G113800, Potri.001G114300, Potri.001G115100, Potri.001G115200, Potri.001G115800, Potri.001G116600, Potri.001G116700, Potri.001G116800, Potri.001G117100, Potri.001G118800, Potri.001G121200, Potri.001G121300, Potri.001G121700, Potri.001G122300, Potri.001G123300, Potri.001G123400, Potri.001G123500, Potri.001G124100, Potri.001G124300,
Potri.001G124400, Potri.001G124900, Potri.001G125200, Potri.001G125800, Potri.001G126100, Potri.001G126200, Potri.001G126800, Potri.001G127000, Potri.001G127200, Potri.001G128200, Potri.001G129000, Potri.001G129500, Potri.001G130500, Potri.001G130600, Potri.001G130900, Potri.001G131600, Potri.001G134900, Potri.001G135200, Potri.001G135600, Potri.001G136900, Potri.001G137100, Potri.001G138000, Potri.001G138400, Potri.001G138700, Potri.001G140800,
Potri.001G141200, Potri.001G141600, Potri.001G142000, Potri.001G142100, Potri.001G144700, Potri.001G145100, Potri.001G145300, Potri.001G145900, Potri.001G146000, Potri.001G146100, Potri.001G146200, Potri.001G148500, Potri.001G148600, Potri.001G148800, Potri.001G148900, Potri.001G149500, Potri.001G150000, Potri.001G150200, Potri.001G150500, Potri.001G150900, Potri.001G151500, Potri.001G151700, Potri.001G152600, Potri.001G153400, Potri.001G155300,
Potri.001G155600, Potri.001G157900, Potri.001G158000, Potri.001G158100, Potri.001G159000, Potri.001G159900, Potri.001G160300, Potri.001G160500, Potri.001G161600, Potri.001G162500, Potri.001G162600, Potri.001G163600, Potri.001G163800, Potri.001G166000, Potri.001G166400, Potri.001G167000, Potri.001G167100, Potri.001G167400, Potri.001G168200, Potri.001G168700, Potri.001G169300, Potri.001G170700, Potri.001G170800, Potri.001G171300, Potri.001G171400,
Potri.001G171500, Potri.001G171700, Potri.001G172100, Potri.001G172600, Potri.001G174500, Potri.001G174600, Potri.001G174900, Potri.001G175600, Potri.001G176300, Potri.001G176900, Potri.001G178300, Potri.001G179100, Potri.001G179500, Potri.001G179700, Potri.001G180100, Potri.001G180700, Potri.001G181000, Potri.001G181300, Potri.001G181400, Potri.001G182300, Potri.001G182500, Potri.001G182700, Potri.001G183000, Potri.001G183500, Potri.001G184000,
Potri.001G185000, Potri.001G185900, Potri.001G187300, Potri.001G187500, Potri.001G187600, Potri.001G189200, Potri.001G189300, Potri.001G189400, Potri.001G190100, Potri.001G192700, Potri.001G193100, Potri.001G193900, Potri.001G194300, Potri.001G195100, Potri.001G195500, Potri.001G196800, Potri.001G197300, Potri.001G197600, Potri.001G198400, Potri.001G198800, Potri.001G198900, Potri.001G200000, Potri.001G200200, Potri.001G200600, Potri.001G200800,
Potri.001G200900, Potri.001G201000, Potri.001G201300, Potri.001G201400, Potri.001G205200, Potri.001G205300, Potri.001G205500, Potri.001G205800, Potri.001G206000, Potri.001G206500, Potri.001G206700, Potri.001G207100, Potri.001G208200, Potri.001G209500, Potri.001G210400, Potri.001G210800, Potri.001G211400, Potri.001G211600, Potri.001G212400, Potri.001G212800, Potri.001G214000, Potri.001G214200, Potri.001G216200, Potri.001G217900, Potri.001G218200,
Potri.001G218700, Potri.001G218900, Potri.001G220100, Potri.001G220500, Potri.001G220600, Potri.001G221400, Potri.001G221500, Potri.001G222200, Potri.001G222500, Potri.001G222900, Potri.001G224100, Potri.001G224300, Potri.001G224600, Potri.001G224700, Potri.001G228700, Potri.001G229000, Potri.001G229300, Potri.001G229900, Potri.001G231200, Potri.001G232900, Potri.001G233600, Potri.001G234200, Potri.001G236800, Potri.001G236900, Potri.001G237100,
Potri.001G237500, Potri.001G239500, Potri.001G241200, Potri.001G241500, Potri.001G242600, Potri.001G242700, Potri.001G243400, Potri.001G244100, Potri.001G246100, Potri.001G246700, Potri.001G246900, Potri.001G247800, Potri.001G249200, Potri.001G250900, Potri.001G253300, Potri.001G253800, Potri.001G254000, Potri.001G254400, Potri.001G254500, Potri.001G255200, Potri.001G256000, Potri.001G256100, Potri.001G257100, Potri.001G257200, Potri.001G257300,
Potri.001G257500, Potri.001G258300, Potri.001G258400, Potri.001G258800, Potri.001G259200, Potri.001G261200, Potri.001G261700, Potri.001G262500, Potri.001G263800, Potri.001G265000, Potri.001G265300, Potri.001G266700, Potri.001G267100, Potri.001G267200, Potri.001G267500, Potri.001G268000, Potri.001G270200, Potri.001G270600, Potri.001G272500, Potri.001G272600, Potri.001G273300, Potri.001G273800, Potri.001G273900, Potri.001G275400, Potri.001G275900,
Potri.001G277400, Potri.001G278400, Potri.001G279500, Potri.001G279800, Potri.001G281000, Potri.001G281400, Potri.001G282100, Potri.001G283100, Potri.001G283300, Potri.001G284300, Potri.001G285600, Potri.001G286400, Potri.001G286500, Potri.001G286700, Potri.001G287100, Potri.001G288000, Potri.001G289200, Potri.001G289500, Potri.001G290800, Potri.001G292300, Potri.001G295700, Potri.001G296200, Potri.001G296600, Potri.001G297200, Potri.001G297800,
Potri.001G301800, Potri.001G303000, Potri.001G303900, Potri.001G305800, Potri.001G306100, Potri.001G306400, Potri.001G309100, Potri.001G310100, Potri.001G310700, Potri.001G310800, Potri.001G311000, Potri.001G311100, Potri.001G313700, Potri.001G313900, Potri.001G314600, Potri.001G314900, Potri.001G315100, Potri.001G318700, Potri.001G318900, Potri.001G320100, Potri.001G320300, Potri.001G320600, Potri.001G320800, Potri.001G321300, Potri.001G321900,
Potri.001G322100, Potri.001G322900, Potri.001G324100, Potri.001G325100, Potri.001G325400, Potri.001G325500, Potri.001G326600, Potri.001G328800, Potri.001G329300, Potri.001G329600, Potri.001G330400, Potri.001G331300, Potri.001G331400, Potri.001G333700, Potri.001G333800, Potri.001G334000, Potri.001G335200, Potri.001G336300, Potri.001G336800, Potri.001G337000, Potri.001G338000, Potri.001G339300, Potri.001G339500, Potri.001G340200, Potri.001G340300,
Potri.001G340400, Potri.001G340600, Potri.001G340900, Potri.001G341900, Potri.001G342600, Potri.001G343500, Potri.001G343600, Potri.001G343800, Potri.001G344100, Potri.001G345400, Potri.001G345500, Potri.001G345700, Potri.001G346100, Potri.001G346900, Potri.001G347100, Potri.001G347400, Potri.001G347600, Potri.001G347800, Potri.001G348200, Potri.001G348300, Potri.001G348500, Potri.001G349400, Potri.001G349500, Potri.001G351700, Potri.001G351900,
Potri.001G352500, Potri.001G352900, Potri.001G353000, Potri.001G353300, Potri.001G353400, Potri.001G353700, Potri.001G354300, Potri.001G354400, Potri.001G355100, Potri.001G355300, Potri.001G355700, Potri.001G356100, Potri.001G356200, Potri.001G356300, Potri.001G357700, Potri.001G357800, Potri.001G357900, Potri.001G358100, Potri.001G359100, Potri.001G359400, Potri.001G360200, Potri.001G360300, Potri.001G360800, Potri.001G361500, Potri.001G361600,
Potri.001G361700, Potri.001G364300, Potri.001G365300, Potri.001G366900, Potri.001G367100, Potri.001G367200, Potri.001G367500, Potri.001G367900, Potri.001G368600, Potri.001G369300, Potri.001G370400, Potri.001G370600, Potri.001G370700, Potri.001G371100, Potri.001G371600, Potri.001G374200, Potri.001G375000, Potri.001G375100, Potri.001G375300, Potri.001G375400, Potri.001G375800, Potri.001G377100, Potri.001G377500, Potri.001G378700, Potri.001G378900,
Potri.001G380100, Potri.001G380600, Potri.001G380700, Potri.001G381900, Potri.001G382200, Potri.001G382600, Potri.001G382700, Potri.001G383000, Potri.001G383400, Potri.001G384400, Potri.001G385000, Potri.001G385200, Potri.001G385900, Potri.001G386600, Potri.001G386800, Potri.001G387100, Potri.001G387700, Potri.001G389100, Potri.001G389600, Potri.001G390200, Potri.001G390800, Potri.001G391100, Potri.001G392200, Potri.001G392600, Potri.001G393500,
Potri.001G394100, Potri.001G394300, Potri.001G395400, Potri.001G395900, Potri.001G396000, Potri.001G396100, Potri.001G396200, Potri.001G396900, Potri.001G397100, Potri.001G397900, Potri.001G399000, Potri.001G399500, Potri.001G399900, Potri.001G403400, Potri.001G403700, Potri.001G404000, Potri.001G404100, Potri.001G405500, Potri.001G405800, Potri.001G407500, Potri.001G407600, Potri.001G407700, Potri.001G408000, Potri.001G408300, Potri.001G409000,
Potri.001G409600, Potri.001G410700, Potri.001G412000, Potri.001G412400, Potri.001G413300, Potri.001G413700, Potri.001G414400, Potri.001G414900, Potri.001G415600, Potri.001G416100, Potri.001G418400, Potri.001G419100, Potri.001G419400, Potri.001G419600, Potri.001G419900, Potri.001G420900, Potri.001G421200, Potri.001G423000, Potri.001G423600, Potri.001G424200, Potri.001G424300, Potri.001G424900, Potri.001G425000, Potri.001G425800, Potri.001G425900,
Potri.001G428100, Potri.001G428600, Potri.001G428700, Potri.001G429200, Potri.001G431300, Potri.001G432400, Potri.001G432700, Potri.001G433700, Potri.001G433800, Potri.001G435300, Potri.001G436600, Potri.001G437200, Potri.001G437500, Potri.001G437900, Potri.001G438100, Potri.001G438900, Potri.001G439000, Potri.001G439400, Potri.001G439700, Potri.001G439800, Potri.001G440000, Potri.001G441500, Potri.001G442000, Potri.001G443000, Potri.001G444500,
Potri.001G444700, Potri.001G445400, Potri.001G446100, Potri.001G446700, Potri.001G447600, Potri.001G449200, Potri.001G451200, Potri.001G451500, Potri.001G452800, Potri.001G454300, Potri.001G455200, Potri.001G455300, Potri.001G457100, Potri.001G457900, Potri.001G458100, Potri.001G459400, Potri.001G459500, Potri.001G459600, Potri.001G461500, Potri.001G463100, Potri.001G463700, Potri.001G465300, Potri.001G465600, Potri.001G465800, Potri.001G466900,
Potri.001G467100, Potri.001G467300, Potri.001G468100, Potri.001G468900, Potri.001G469600, Potri.001G470600, Potri.001G471000, Potri.001G471200, Potri.001G471300, Potri.001G472000, Potri.001G472500, Potri.001G472600, Potri.002G000500, Potri.002G000600, Potri.002G001100, Potri.002G001300, Potri.002G002500, Potri.002G003000, Potri.002G004600, Potri.002G006400, Potri.002G006900, Potri.002G007600, Potri.002G007800, Potri.002G010400, Potri.002G010500,
Potri.002G010700, Potri.002G010800, Potri.002G011100, Potri.002G013700, Potri.002G014900, Potri.002G015400, Potri.002G015600, Potri.002G015800, Potri.002G016200, Potri.002G016500, Potri.002G018400, Potri.002G018700, Potri.002G018800, Potri.002G019000, Potri.002G019500, Potri.002G020400, Potri.002G020900, Potri.002G022000, Potri.002G023700, Potri.002G025100, Potri.002G025200, Potri.002G026600, Potri.002G028500, Potri.002G028900, Potri.002G032000,
Potri.002G032300, Potri.002G034600, Potri.002G034700, Potri.002G036000, Potri.002G037000, Potri.002G038200, Potri.002G038900, Potri.002G040400, Potri.002G042000, Potri.002G043300, Potri.002G043700, Potri.002G044600, Potri.002G046900, Potri.002G047700, Potri.002G047900, Potri.002G048500, Potri.002G049600, Potri.002G049700, Potri.002G050100, Potri.002G051800, Potri.002G055300, Potri.002G056600, Potri.002G057000, Potri.002G058000, Potri.002G058400,
Potri.002G058500, Potri.002G062900, Potri.002G064400, Potri.002G064900, Potri.002G065000, Potri.002G065400, Potri.002G065500, Potri.002G065800, Potri.002G066600, Potri.002G067400, Potri.002G068300, Potri.002G068600, Potri.002G068800, Potri.002G070200, Potri.002G071800, Potri.002G075300, Potri.002G075500, Potri.002G076600, Potri.002G076700, Potri.002G076900, Potri.002G077500, Potri.002G079200, Potri.002G080500, Potri.002G081100, Potri.002G082000,
Potri.002G082800, Potri.002G083200, Potri.002G083400, Potri.002G083900, Potri.002G084000, Potri.002G084400, Potri.002G085000, Potri.002G085700, Potri.002G086100, Potri.002G086200, Potri.002G086300, Potri.002G086400, Potri.002G087000, Potri.002G087100, Potri.002G089500, Potri.002G089800, Potri.002G090400, Potri.002G090600, Potri.002G090700, Potri.002G090900, Potri.002G091500, Potri.002G092000, Potri.002G092100, Potri.002G092800, Potri.002G093100,
Potri.002G093600, Potri.002G094600, Potri.002G095000, Potri.002G096200, Potri.002G097400, Potri.002G097500, Potri.002G097600, Potri.002G098300, Potri.002G099000, Potri.002G101800, Potri.002G102900, Potri.002G103000, Potri.002G103400, Potri.002G104000, Potri.002G104100, Potri.002G104500, Potri.002G104600, Potri.002G105100, Potri.002G105400, Potri.002G105600, Potri.002G106000, Potri.002G106600, Potri.002G107800, Potri.002G108400, Potri.002G108500,
Potri.002G108700, Potri.002G110200, Potri.002G110600, Potri.002G110800, Potri.002G112300, Potri.002G112400, Potri.002G112600, Potri.002G113300, Potri.002G113600, Potri.002G113800, Potri.002G115700, Potri.002G116100, Potri.002G116400, Potri.002G116500, Potri.002G116600, Potri.002G117600, Potri.002G118100, Potri.002G118500, Potri.002G119400, Potri.002G119900, Potri.002G120700, Potri.002G120900, Potri.002G123300, Potri.002G123500, Potri.002G123900,
Potri.002G124300, Potri.002G124400, Potri.002G124800, Potri.002G125000, Potri.002G125200, Potri.002G125400, Potri.002G126700, Potri.002G128300, Potri.002G128400, Potri.002G129200, Potri.002G129400, Potri.002G130100, Potri.002G130700, Potri.002G131800, Potri.002G131900, Potri.002G132700, Potri.002G133000, Potri.002G133100, Potri.002G133200, Potri.002G133300, Potri.002G133400, Potri.002G133600, Potri.002G133700, Potri.002G134900, Potri.002G137000,
Potri.002G137100, Potri.002G137700, Potri.002G137800, Potri.002G138000, Potri.002G139000, Potri.002G139700, Potri.002G140200, Potri.002G141600, Potri.002G141700, Potri.002G142100, Potri.002G142200, Potri.002G143300, Potri.002G143600, Potri.002G143700, Potri.002G145400, Potri.002G146700, Potri.002G148000, Potri.002G148400, Potri.002G149000, Potri.002G149500, Potri.002G151400, Potri.002G151600, Potri.002G151900, Potri.002G152400, Potri.002G152800,
Potri.002G152900, Potri.002G153100, Potri.002G154200, Potri.002G154500, Potri.002G157000, Potri.002G158200, Potri.002G160900, Potri.002G161000, Potri.002G161100, Potri.002G161500, Potri.002G163400, Potri.002G164300, Potri.002G165300, Potri.002G166500, Potri.002G168400, Potri.002G170100, Potri.002G170200, Potri.002G172800, Potri.002G172900, Potri.002G177000, Potri.002G177400, Potri.002G178500, Potri.002G178900, Potri.002G179100, Potri.002G180000,
Potri.002G181400, Potri.002G183000, Potri.002G183600, Potri.002G183700, Potri.002G184900, Potri.002G186900, Potri.002G187100, Potri.002G187200, Potri.002G188700, Potri.002G189400, Potri.002G189700, Potri.002G189900, Potri.002G191000, Potri.002G191700, Potri.002G191800, Potri.002G192100, Potri.002G193000, Potri.002G193700, Potri.002G193900, Potri.002G194300, Potri.002G194700, Potri.002G195100, Potri.002G195200, Potri.002G195700, Potri.002G195800,
Potri.002G196300, Potri.002G196600, Potri.002G197800, Potri.002G198100, Potri.002G199500, Potri.002G200300, Potri.002G200500, Potri.002G200700, Potri.002G202700, Potri.002G203400, Potri.002G204200, Potri.002G204900, Potri.002G205400, Potri.002G206000, Potri.002G206400, Potri.002G207700, Potri.002G208100, Potri.002G208300, Potri.002G211000, Potri.002G212700, Potri.002G213500, Potri.002G213600, Potri.002G213900, Potri.002G214300, Potri.002G214500,
Potri.002G214700, Potri.002G215700, Potri.002G215800, Potri.002G215900, Potri.002G216000, Potri.002G217300, Potri.002G217400, Potri.002G217500, Potri.002G218100, Potri.002G218200, Potri.002G218300, Potri.002G218800, Potri.002G220500, Potri.002G221200, Potri.002G221400, Potri.002G222300, Potri.002G223100, Potri.002G224100, Potri.002G224700, Potri.002G225100, Potri.002G225200, Potri.002G226800, Potri.002G227600, Potri.002G228100, Potri.002G229800,
Potri.002G230300, Potri.002G231500, Potri.002G231600, Potri.002G231700, Potri.002G232300, Potri.002G232500, Potri.002G234700, Potri.002G235400, Potri.002G235900, Potri.002G236800, Potri.002G237300, Potri.002G237700, Potri.002G238000, Potri.002G238500, Potri.002G239100, Potri.002G239900, Potri.002G240500, Potri.002G241200, Potri.002G242300, Potri.002G245300, Potri.002G245700, Potri.002G246000, Potri.002G247700, Potri.002G247800, Potri.002G249300,
Potri.002G253200, Potri.002G254900, Potri.002G255100, Potri.002G256000, Potri.002G256600, Potri.002G257300, Potri.002G257700, Potri.002G258500, Potri.002G258700, Potri.002G258900, Potri.002G259200, Potri.002G262400, Potri.002G262900, Potri.002G263100, Potri.003G000700, Potri.003G001400, Potri.003G001500, Potri.003G002200, Potri.003G002300, Potri.003G004000, Potri.003G004300, Potri.003G004900, Potri.003G005700, Potri.003G005900, Potri.003G006700,
Potri.003G008800, Potri.003G009400, Potri.003G009900, Potri.003G010800, Potri.003G011600, Potri.003G012500, Potri.003G013900, Potri.003G015300, Potri.003G015400, Potri.003G015500, Potri.003G015700, Potri.003G017400, Potri.003G017900, Potri.003G019000, Potri.003G019400, Potri.003G021300, Potri.003G022100, Potri.003G022300, Potri.003G023300, Potri.003G027400, Potri.003G031100, Potri.003G031700, Potri.003G031800, Potri.003G032500, Potri.003G033300,
Potri.003G034200, Potri.003G036900, Potri.003G038900, Potri.003G040100, Potri.003G040800, Potri.003G041000, Potri.003G045200, Potri.003G045400, Potri.003G046200, Potri.003G046300, Potri.003G047600, Potri.003G049800, Potri.003G051300, Potri.003G051700, Potri.003G051800, Potri.003G052400, Potri.003G053000, Potri.003G053400, Potri.003G053500, Potri.003G054200, Potri.003G054300, Potri.003G054600, Potri.003G055200, Potri.003G055300, Potri.003G055800,
Potri.003G059300, Potri.003G059400, Potri.003G059500, Potri.003G060900, Potri.003G061500, Potri.003G061700, Potri.003G062000, Potri.003G062700, Potri.003G063200, Potri.003G063500, Potri.003G065700, Potri.003G066600, Potri.003G066800, Potri.003G067100, Potri.003G067600, Potri.003G067700, Potri.003G069000, Potri.003G069300, Potri.003G069400, Potri.003G069500, Potri.003G070700, Potri.003G070800, Potri.003G071300, Potri.003G071500, Potri.003G072800,
Potri.003G072900, Potri.003G074100, Potri.003G074900, Potri.003G075300, Potri.003G077000, Potri.003G077100, Potri.003G079400, Potri.003G079500, Potri.003G079900, Potri.003G080100, Potri.003G080200, Potri.003G081400, Potri.003G082300, Potri.003G083400, Potri.003G084000, Potri.003G084400, Potri.003G085000, Potri.003G085400, Potri.003G085800, Potri.003G086500, Potri.003G087400, Potri.003G088100, Potri.003G089000, Potri.003G089500, Potri.003G089900,
Potri.003G090600, Potri.003G090800, Potri.003G091800, Potri.003G092100, Potri.003G092300, Potri.003G092600, Potri.003G093300, Potri.003G093500, Potri.003G095500, Potri.003G096000, Potri.003G096300, Potri.003G096600, Potri.003G097700, Potri.003G098200, Potri.003G098700, Potri.003G099600, Potri.003G100900, Potri.003G102100, Potri.003G103300, Potri.003G103500, Potri.003G103700, Potri.003G103800, Potri.003G104500, Potri.003G106100, Potri.003G107000,
Potri.003G107400, Potri.003G109300, Potri.003G110100, Potri.003G111700, Potri.003G111800, Potri.003G112900, Potri.003G113000, Potri.003G113100, Potri.003G113900, Potri.003G114100, Potri.003G114700, Potri.003G115100, Potri.003G116900, Potri.003G118000, Potri.003G118700, Potri.003G119000, Potri.003G119400, Potri.003G119900, Potri.003G120100, Potri.003G121000, Potri.003G122400, Potri.003G123200, Potri.003G123300, Potri.003G124200, Potri.003G125100,
Potri.003G126300, Potri.003G127300, Potri.003G127700, Potri.003G127800, Potri.003G129700, Potri.003G131000, Potri.003G131200, Potri.003G131900, Potri.003G132100, Potri.003G132600, Potri.003G133300, Potri.003G133700, Potri.003G133800, Potri.003G134800, Potri.003G135100, Potri.003G137800, Potri.003G138200, Potri.003G140900, Potri.003G141300, Potri.003G142000, Potri.003G142700, Potri.003G143100, Potri.003G143400, Potri.003G145300, Potri.003G146500,
Potri.003G146600, Potri.003G148200, Potri.003G148900, Potri.003G149000, Potri.003G149400, Potri.003G149600, Potri.003G149800, Potri.003G150800, Potri.003G150900, Potri.003G151700, Potri.003G152000, Potri.003G152200, Potri.003G153000, Potri.003G153900, Potri.003G154500, Potri.003G155100, Potri.003G155400, Potri.003G156100, Potri.003G156200, Potri.003G156600, Potri.003G157700, Potri.003G157900, Potri.003G159200, Potri.003G159500, Potri.003G159800,
Potri.003G160600, Potri.003G161000, Potri.003G161200, Potri.003G162200, Potri.003G162400, Potri.003G162500, Potri.003G163100, Potri.003G163300, Potri.003G163400, Potri.003G163700, Potri.003G164500, Potri.003G165700, Potri.003G165800, Potri.003G166600, Potri.003G167500, Potri.003G168200, Potri.003G169200, Potri.003G169700, Potri.003G169800, Potri.003G170100, Potri.003G170200, Potri.003G170400, Potri.003G170500, Potri.003G171100, Potri.003G172600,
Potri.003G173000, Potri.003G173200, Potri.003G175900, Potri.003G176100, Potri.003G177200, Potri.003G178200, Potri.003G178700, Potri.003G179200, Potri.003G179800, Potri.003G180400, Potri.003G181100, Potri.003G181700, Potri.003G182300, Potri.003G182600, Potri.003G183700, Potri.003G184600, Potri.003G184800, Potri.003G185300, Potri.003G186600, Potri.003G188000, Potri.003G188200, Potri.003G188600, Potri.003G189100, Potri.003G189200, Potri.003G189600,
Potri.003G192100, Potri.003G195700, Potri.003G197100, Potri.003G197600, Potri.003G198500, Potri.003G199500, Potri.003G200200, Potri.003G200600, Potri.003G202500, Potri.003G203600, Potri.003G204000, Potri.003G204800, Potri.003G204900, Potri.003G205500, Potri.003G205900, Potri.003G207600, Potri.003G208800, Potri.003G210900, Potri.003G211800, Potri.003G214100, Potri.003G214200, Potri.003G214600, Potri.003G214700, Potri.003G216200, Potri.003G217800,
Potri.003G217900, Potri.003G219200, Potri.003G221100, Potri.003G221700, Potri.003G223100, Potri.003G223300, Potri.003G223700, Potri.003G224200, Potri.004G000600, Potri.004G001100, Potri.004G001200, Potri.004G001300, Potri.004G001600, Potri.004G002000, Potri.004G002700, Potri.004G002800, Potri.004G003000, Potri.004G003500, Potri.004G004800, Potri.004G005600, Potri.004G005900, Potri.004G006200, Potri.004G006300, Potri.004G007400, Potri.004G009600,
Potri.004G010000, Potri.004G010300, Potri.004G011800, Potri.004G013400, Potri.004G018200, Potri.004G018500, Potri.004G019800, Potri.004G021300, Potri.004G022300, Potri.004G024200, Potri.004G024700, Potri.004G024900, Potri.004G025000, Potri.004G025500, Potri.004G025900, Potri.004G026100, Potri.004G027800, Potri.004G028000, Potri.004G028200, Potri.004G028400, Potri.004G028800, Potri.004G029100, Potri.004G029300, Potri.004G030200, Potri.004G030500,
Potri.004G030600, Potri.004G032800, Potri.004G033500, Potri.004G034800, Potri.004G035700, Potri.004G036800, Potri.004G036900, Potri.004G037200, Potri.004G037600, Potri.004G040900, Potri.004G041500, Potri.004G042100, Potri.004G042600, Potri.004G044500, Potri.004G044900, Potri.004G045000, Potri.004G045200, Potri.004G046200, Potri.004G046700, Potri.004G048700, Potri.004G048800, Potri.004G049500, Potri.004G049600, Potri.004G050000, Potri.004G051400
